Pathway: Fatty acid biosynthesis - Pezoporus occidentalis (night parrot)
KEGG pathway pocc00061
Organism: Pezoporus occidentalis (night parrot) (Eukaryotes > Animals > Birds > Psittaciformes)
Projected from a reference pathway through KEGG orthologs, so not all of it need apply to this organism.
Only part of this genome's gene assignments is listed here.
Class: Metabolism > Lipid metabolism

Fatty acid biosynthesis, elongation (module M00083, complete in this genome):
Step 1: Acetyl-[acyl-carrier protein] + Malonyl-[acyl-carrier protein] => Acetoacetyl-[acp]. Acetyl-[acyl-carrier protein] + Malonyl-[acyl-carrier protein] <=> Acetoacetyl-[acp] + CO2 + Acyl-carrier protein (R04355, EC 2.3.1.179, 2.3.1.85). Catalysed by fatty acid synthase, animal type: FASN (134167597); 3-oxoacyl-[acyl-carrier-protein] synthase II: OXSM (134157827).
Step 2: Acetoacetyl-[acp] <=> (3R)-3-Hydroxybutanoyl-[acyl-carrier protein]. (3R)-3-Hydroxybutanoyl-[acyl-carrier protein] + NADP+ <=> Acetoacetyl-[acp] + NADPH + H+ (R04533, EC 2.3.1.85). Catalysed by fatty acid synthase, animal type: FASN.
Step 3: (3R)-3-Hydroxybutanoyl-[acyl-carrier protein] <=> But-2-enoyl-[acyl-carrier protein]. (3R)-3-Hydroxybutanoyl-[acyl-carrier protein] <=> But-2-enoyl-[acyl-carrier protein] + H2O (R04428, EC 2.3.1.85). Catalysed by fatty acid synthase, animal type: FASN.
Step 4: But-2-enoyl-[acyl-carrier protein] <=> Butyryl-[acp]. Butyryl-[acp] + NADP+ <=> But-2-enoyl-[acyl-carrier protein] + NADPH + H+ (R04430, EC 2.3.1.85, 1.3.1.-). Catalysed by fatty acid synthase, animal type: FASN; mitochondrial enoyl-[acyl-carrier protein] reductase / trans-2-enoyl-CoA reductase: MECR (134159938).
Step 5: Butyryl-[acp] + Malonyl-[acyl-carrier protein] => 3-Oxohexanoyl-[acp]. Butyryl-[acp] + Malonyl-[acyl-carrier protein] <=> 3-Oxohexanoyl-[acp] + CO2 + Acyl-carrier protein (R04952, EC 2.3.1.179, 2.3.1.85). Catalysed by fatty acid synthase, animal type: FASN; 3-oxoacyl-[acyl-carrier-protein] synthase II: OXSM.
Step 6: 3-Oxohexanoyl-[acp] <=> (3R)-3-Hydroxyhexanoyl-[acyl-carrier protein]. (3R)-3-Hydroxyhexanoyl-[acyl-carrier protein] + NADP+ <=> 3-Oxohexanoyl-[acp] + NADPH + H+ (R04953, EC 2.3.1.85). Catalysed by fatty acid synthase, animal type: FASN.
Step 7: (3R)-3-Hydroxyhexanoyl-[acyl-carrier protein] <=> trans-Hex-2-enoyl-[acp]. (3R)-3-Hydroxyhexanoyl-[acyl-carrier protein] <=> trans-Hex-2-enoyl-[acp] + H2O (R04954, EC 2.3.1.85). Catalysed by fatty acid synthase, animal type: FASN.
Step 8: trans-Hex-2-enoyl-[acp] <=> Hexanoyl-[acp]. Hexanoyl-[acp] + NADP+ <=> trans-Hex-2-enoyl-[acp] + NADPH + H+ (R04956, EC 2.3.1.85, 1.3.1.-). Catalysed by fatty acid synthase, animal type: FASN; mitochondrial enoyl-[acyl-carrier protein] reductase / trans-2-enoyl-CoA reductase: MECR.
Step 9: Hexanoyl-[acp] + Malonyl-[acyl-carrier protein] => 3-Oxooctanoyl-[acp]. Hexanoyl-[acp] + Malonyl-[acyl-carrier protein] <=> 3-Oxooctanoyl-[acp] + CO2 + Acyl-carrier protein (R04957, EC 2.3.1.179, 2.3.1.85). Catalysed by fatty acid synthase, animal type: FASN; 3-oxoacyl-[acyl-carrier-protein] synthase II: OXSM.
Step 10: 3-Oxooctanoyl-[acp] <=> (3R)-3-Hydroxyoctanoyl-[acyl-carrier protein]. (3R)-3-Hydroxyoctanoyl-[acyl-carrier protein] + NADP+ <=> 3-Oxooctanoyl-[acp] + NADPH + H+ (R04536, EC 2.3.1.85). Catalysed by fatty acid synthase, animal type: FASN.
Step 11: (3R)-3-Hydroxyoctanoyl-[acyl-carrier protein] <=> trans-Oct-2-enoyl-[acp]. (3R)-3-Hydroxyoctanoyl-[acyl-carrier protein] <=> trans-Oct-2-enoyl-[acp] + H2O (R04537, EC 2.3.1.85). Catalysed by fatty acid synthase, animal type: FASN.
Step 12: trans-Oct-2-enoyl-[acp] <=> Octanoyl-[acp]. Octanoyl-[acp] + NADP+ <=> trans-Oct-2-enoyl-[acp] + NADPH + H+ (R04959, EC 2.3.1.85, 1.3.1.-). Catalysed by fatty acid synthase, animal type: FASN; mitochondrial enoyl-[acyl-carrier protein] reductase / trans-2-enoyl-CoA reductase: MECR.
Step 13: Octanoyl-[acp] + Malonyl-[acyl-carrier protein] => 3-Oxodecanoyl-[acp]. Octanoyl-[acp] + Malonyl-[acyl-carrier protein] <=> 3-Oxodecanoyl-[acp] + CO2 + Acyl-carrier protein (R04960, EC 2.3.1.179, 2.3.1.85). Catalysed by fatty acid synthase, animal type: FASN; 3-oxoacyl-[acyl-carrier-protein] synthase II: OXSM.
Step 14: 3-Oxodecanoyl-[acp] <=> (3R)-3-Hydroxydecanoyl-[acyl-carrier protein]. (3R)-3-Hydroxydecanoyl-[acyl-carrier protein] + NADP+ <=> 3-Oxodecanoyl-[acp] + NADPH (R04534, EC 2.3.1.85). Catalysed by fatty acid synthase, animal type: FASN.
Step 15: (3R)-3-Hydroxydecanoyl-[acyl-carrier protein] <=> trans-Dec-2-enoyl-[acp]. (3R)-3-Hydroxydecanoyl-[acyl-carrier protein] <=> trans-Dec-2-enoyl-[acp] + H2O (R04535, EC 2.3.1.85). Catalysed by fatty acid synthase, animal type: FASN.
Step 16: trans-Dec-2-enoyl-[acp] <=> Decanoyl-[acp]. Decanoyl-[acp] + NADP+ <=> trans-Dec-2-enoyl-[acp] + NADPH + H+ (R04962, EC 2.3.1.85, 1.3.1.-). Catalysed by fatty acid synthase, animal type: FASN; mitochondrial enoyl-[acyl-carrier protein] reductase / trans-2-enoyl-CoA reductase: MECR.
Step 17: Decanoyl-[acp] + Malonyl-[acyl-carrier protein] => 3-Oxododecanoyl-[acp]. Decanoyl-[acp] + Malonyl-[acyl-carrier protein] <=> 3-Oxododecanoyl-[acp] + CO2 + Acyl-carrier protein (R04963, EC 2.3.1.179, 2.3.1.85). Catalysed by fatty acid synthase, animal type: FASN; 3-oxoacyl-[acyl-carrier-protein] synthase II: OXSM.
Step 18: 3-Oxododecanoyl-[acp] <=> (3R)-3-Hydroxydodecanoyl-[acyl-carrier protein]. (3R)-3-Hydroxydodecanoyl-[acyl-carrier protein] + NADP+ <=> 3-Oxododecanoyl-[acp] + NADPH + H+ (R04964, EC 2.3.1.85). Catalysed by fatty acid synthase, animal type: FASN.
Step 19: (3R)-3-Hydroxydodecanoyl-[acyl-carrier protein] <=> trans-Dodec-2-enoyl-[acp]. (3R)-3-Hydroxydodecanoyl-[acyl-carrier protein] <=> trans-Dodec-2-enoyl-[acp] + H2O (R04965, EC 2.3.1.85). Catalysed by fatty acid synthase, animal type: FASN.
Step 20: trans-Dodec-2-enoyl-[acp] <=> Dodecanoyl-[acyl-carrier protein]. Dodecanoyl-[acyl-carrier protein] + NADP+ <=> trans-Dodec-2-enoyl-[acp] + NADPH + H+ (R04725, EC 2.3.1.85, 1.3.1.-). Catalysed by fatty acid synthase, animal type: FASN; mitochondrial enoyl-[acyl-carrier protein] reductase / trans-2-enoyl-CoA reductase: MECR.
Step 21: Dodecanoyl-[acyl-carrier protein] + Malonyl-[acyl-carrier protein] => 3-Oxotetradecanoyl-[acp]. Dodecanoyl-[acyl-carrier protein] + Malonyl-[acyl-carrier protein] <=> 3-Oxotetradecanoyl-[acp] + CO2 + Acyl-carrier protein (R04726, EC 2.3.1.179, 2.3.1.85). Catalysed by fatty acid synthase, animal type: FASN; 3-oxoacyl-[acyl-carrier-protein] synthase II: OXSM.
Step 22: 3-Oxotetradecanoyl-[acp] <=> (3R)-3-Hydroxytetradecanoyl-[acyl-carrier protein]. (3R)-3-Hydroxytetradecanoyl-[acyl-carrier protein] + NADP+ <=> 3-Oxotetradecanoyl-[acp] + NADPH + H+ (R04566, EC 2.3.1.85). Catalysed by fatty acid synthase, animal type: FASN.
Step 23: (3R)-3-Hydroxytetradecanoyl-[acyl-carrier protein] <=> trans-Tetradec-2-enoyl-[acp]. (3R)-3-Hydroxytetradecanoyl-[acyl-carrier protein] <=> trans-Tetradec-2-enoyl-[acp] + H2O (R04568, EC 2.3.1.85). Catalysed by fatty acid synthase, animal type: FASN.
Step 24: trans-Tetradec-2-enoyl-[acp] <=> Tetradecanoyl-[acp]. Tetradecanoyl-[acp] + NADP+ <=> trans-Tetradec-2-enoyl-[acp] + NADPH + H+ (R04967, EC 2.3.1.85, 1.3.1.-). Catalysed by fatty acid synthase, animal type: FASN; mitochondrial enoyl-[acyl-carrier protein] reductase / trans-2-enoyl-CoA reductase: MECR.
Step 25: Tetradecanoyl-[acp] + Malonyl-[acyl-carrier protein] => 3-Oxohexadecanoyl-[acp]. Tetradecanoyl-[acp] + Malonyl-[acyl-carrier protein] <=> 3-Oxohexadecanoyl-[acp] + CO2 + Acyl-carrier protein (R04968, EC 2.3.1.179, 2.3.1.85). Catalysed by fatty acid synthase, animal type: FASN; 3-oxoacyl-[acyl-carrier-protein] synthase II: OXSM.
Step 26: 3-Oxohexadecanoyl-[acp] <=> (3R)-3-Hydroxypalmitoyl-[acyl-carrier protein]. (3R)-3-Hydroxypalmitoyl-[acyl-carrier protein] + NADP+ <=> 3-Oxohexadecanoyl-[acp] + NADPH + H+ (R04543, EC 2.3.1.85). Catalysed by fatty acid synthase, animal type: FASN.
Step 27: (3R)-3-Hydroxypalmitoyl-[acyl-carrier protein] <=> trans-Hexadec-2-enoyl-[acp]. (3R)-3-Hydroxypalmitoyl-[acyl-carrier protein] <=> trans-Hexadec-2-enoyl-[acp] + H2O (R04544, EC 2.3.1.85). Catalysed by fatty acid synthase, animal type: FASN.
Step 28: trans-Hexadec-2-enoyl-[acp] <=> Hexadecanoyl-[acp]. Hexadecanoyl-[acp] + NADP+ <=> trans-Hexadec-2-enoyl-[acp] + NADPH + H+ (R04970, EC 2.3.1.85, 1.3.1.-). Catalysed by fatty acid synthase, animal type: FASN; mitochondrial enoyl-[acyl-carrier protein] reductase / trans-2-enoyl-CoA reductase: MECR.

Fatty acid biosynthesis, initiation (module M00082, complete in this genome):
Step 1: Acetyl-CoA <=> Malonyl-CoA. ATP + Acetyl-CoA + HCO3- <=> ADP + Orthophosphate + Malonyl-CoA (R00742, EC 6.4.1.2). Catalysed by acetyl-CoA carboxylase / biotin carboxylase 2: ACACB (134161963); acetyl-CoA carboxylase / biotin carboxylase 1: ACACA (134162180).
Step 2: Malonyl-CoA => Malonyl-[acyl-carrier protein]. Malonyl-CoA + Acyl-carrier protein <=> CoA + Malonyl-[acyl-carrier protein] (R01626, EC 2.3.1.85). Catalysed by fatty acid synthase, animal type: FASN.
Step 3: From the substrate of step 1: Acetyl-CoA => Acetyl-[acyl-carrier protein]. Acetyl-CoA + Acyl-carrier protein <=> CoA + Acetyl-[acyl-carrier protein] (R01624, EC 2.3.1.85). Catalysed by fatty acid synthase, animal type: FASN.
Step 4: Acetyl-[acyl-carrier protein] + Malonyl-[acyl-carrier protein] => Acetoacetyl-[acp]. Reaction R04355 (FASN, OXSM), as in step 1 of module M00083.

Further reactions:
Hexadecanoic acid => Palmitoyl-CoA. ATP + Hexadecanoic acid + CoA <=> AMP + Palmitoyl-CoA + Diphosphate (R01280, EC 6.2.1.3). Catalysed by long-chain-fatty-acid---CoA ligase: ACSL5 (134158178), ACSL1 (134169890), ACSL6 (134173760), ACSL3 (134174172), ACSL4 (134174863).
Acyl-[acyl-carrier protein] + Malonyl-[acyl-carrier protein] => 3-Oxoacyl-[acyl-carrier protein]. Acyl-[acyl-carrier protein] + Malonyl-[acyl-carrier protein] <=> 3-Oxoacyl-[acyl-carrier protein] + CO2 + Acyl-carrier protein (R02768, EC 2.3.1.179). Catalysed by 3-oxoacyl-[acyl-carrier-protein] synthase II: OXSM.
trans-2,3-Dehydroacyl-[acyl-carrier protein] <=> Acyl-[acyl-carrier protein]. Acyl-[acyl-carrier protein] + NADP+ <=> trans-2,3-Dehydroacyl-[acyl-carrier protein] + NADPH + H+ (R01404, EC 1.3.1.-). Catalysed by fatty acid synthase, animal type: FASN; mitochondrial enoyl-[acyl-carrier protein] reductase / trans-2-enoyl-CoA reductase: MECR.
Hexadecanoyl-[acp] + Malonyl-[acyl-carrier protein] => 3-Oxostearoyl-[acp]. Hexadecanoyl-[acp] + Malonyl-[acyl-carrier protein] <=> 3-Oxostearoyl-[acp] + Acyl-carrier protein + CO2 (R07762, EC 2.3.1.179). Catalysed by 3-oxoacyl-[acyl-carrier-protein] synthase II: OXSM.
Tetradecanoyl-[acp] => Tetradecanoic acid. Tetradecanoyl-[acp] + H2O <=> Acyl-carrier protein + Tetradecanoic acid (R08159, EC 3.1.2.14). Catalysed by fatty acid synthase, animal type: FASN.
Hexadecanoyl-[acp] => Hexadecanoic acid. Hexadecanoyl-[acp] + H2O <=> Acyl-carrier protein + Hexadecanoic acid (R01706, EC 2.3.1.85). Catalysed by fatty acid synthase, animal type: FASN.
Malonyl-CoA + Acetyl-CoA => Long-chain fatty acid. Acetyl-CoA + n Malonyl-CoA + 2n NADPH + 2n H+ <=> Long-chain fatty acid + n CO2 + 2n NADP+ + (n+1) CoA + n H2O (R05188, EC 2.3.1.85). Catalysed by fatty acid synthase, animal type: FASN.
Long-chain fatty acid => Long-chain acyl-CoA. ATP + Long-chain fatty acid + CoA <=> AMP + Diphosphate + Long-chain acyl-CoA (R00390, EC 6.2.1.3). Catalysed by long-chain-fatty-acid---CoA ligase: ACSL5, ACSL1, ACSL6, ACSL3, ACSL4.

Modules complete in this genome:
beta-Oxidation, acyl-CoA synthesis (M00086)
Fatty acid biosynthesis, initiation (M00082)
Fatty acid biosynthesis, elongation (M00083)
